Organism: Lapidilactobacillus concavus DSM 17758. Proteins placed by automatic annotation (unreviewed entries).

Sub-pathway: GMP from XMP (L-Gln route)
Step 1 of 1: GMP synthase (glutamine-hydrolyzing) (EC 6.3.5.2). Genes: guaA (FC15_GL001677, A0A0R1W2H3)
  XMP + L-glutamine + ATP + H2O = GMP + L-glutamate + AMP + diphosphate + 2 H(+) [RHEA:11680]

Pathway: GMP biosynthesis (purine metabolism) in Lapidilactobacillus concavus DSM 17758.
